Organism: Rhynchosporium graminicola. Proteins placed by automatic annotation (unreviewed entries).

Other members. Genes: RCO7_04344 (A0A1E1L7W6)

Pathway: iron-sulfur cluster biosynthesis (cofactor biosynthesis) in Rhynchosporium graminicola.
